A KEGG organism pathway
Organism: Geomonas oryzisoli (Prokaryotes > Bacteria > Thermodesulfobacteriota > Geomonas)
The steps and any description are KEGG's general ones. This genome's genes are matched to them by orthology.
Only part of this genome's gene assignments is listed here.

[Genes]
KP004_06405: undecaprenyl/decaprenyl-phosphate alpha-N-acetylglucosaminyl 1-phosphate transferase [K02851; EC 2.7.8.33, 2.7.8.35]

The pathway described above: O-Antigen repeat unit biosynthesis - Geomonas oryzisoli
KEGG pathway ger00542
Class: Metabolism > Glycan biosynthesis and metabolism
